Betaine biosynthesis via choline pathway in Paraburkholderia polaris

Class: Amine and polyamine biosynthesis. Proteins placed by automatic annotation (unreviewed entries).

Sub-pathway: betaine aldehyde from choline (cytochrome c reductase route)
Step 1 of 1: choline dehydrogenase (EC 1.1.99.1). Genes: betA (HHL24_01045, A0A848I8V9)
  choline + A = betaine aldehyde + AH2 [RHEA:17433]

Sub-pathway: betaine from betaine aldehyde
Step 1 of 1: betaine-aldehyde dehydrogenase (EC 1.2.1.8); choline dehydrogenase (EC 1.1.99.1). Genes: betA (HHL24_29270, A0A848IL67)
  betaine aldehyde + NAD(+) + H2O = glycine betaine + NADH + 2 H(+) [RHEA:15305]
  choline + A = betaine aldehyde + AH2 [RHEA:17433]
Step 1 of 1: betaine-aldehyde dehydrogenase (EC 1.2.1.8). Genes: betB (HHL24_29275, A0A848IJV4)
  betaine aldehyde + NAD(+) + H2O = glycine betaine + NADH + 2 H(+) [RHEA:15305]
  betaine aldehyde + NADP(+) + H2O = glycine betaine + NADPH + 2 H(+) [RHEA:30067]

Not placed at a step:
Other members. Genes: betI (HHL24_29280, A0A848IIA8)
